MapMan bin: RNA processing > mRNA silencing > miRNA pathway > DCL1-HYL1 miRNA biogenesis complex > component HYL1
Species: Ananas comosus
Database: MapMan bin assignment (PLAZA 5.0)
Identifier: 16.9.2.1.2
Parent bin: RNA processing > mRNA silencing > miRNA pathway > DCL1-HYL1 miRNA biogenesis complex

Genes assigned to this bin (1):
- LOC109715657 (double-stranded RNA-binding protein 8-like)
